# Mms19
Organism: Rattus norvegicus (translated from human by orthology)
Identifier: M0R6T4

Regulation collected from pathway and interaction resources:
1. A0A8I6AMA1 induces transcription of Mms19 [HTRI, HTRIdb, DoRothEA confidence D; PMID 16093321]
2. Binding partners, no direction known: Ciao1 [HINT, IntAct, SPIKE; PMID 17353931, 23585563, 28178521, 33961781, 21516116, 17145710]; Ciao2b [HINT, IntAct; PMID 23585563, 28178521, 33961781]; Ercc2 [HINT, IntAct; PMID 23585563, 28178521]; Ncoa3 [HPRD, Lit-BM-17; PMID 11279242]; Rtel1 [HINT, IntAct; PMID 23585563, 28178521]